A KEGG organism pathway
Organism: Apilactobacillus apinorum (Prokaryotes > Bacteria > Bacilli > Apilactobacillus)
Derived from the reference map by orthology, which does not show that the pathway is active here.

Genes:
AAPFHON13_03830: Fhon1303590UDP-N-acetylglucosamine--dolichyl-phosphateN-acetylglucosaminephosphotransferase [K02851; EC 2.7.8.33, 2.7.8.35]

Name of this pathway: O-Antigen repeat unit biosynthesis - Apilactobacillus apinorum
KEGG pathway aapn00542
Class: Metabolism > Glycan biosynthesis and metabolism
